Pyrimidine biosynthesis in Candidatus Methanospirare jalkutatii

Genome GCA_025962715.1 (Euryarchaeota); 3 of 10 orthologous groups present.

- PyrB, Asparta (COG0540; Hte carbamoyltransferase, catalytic subunit): N2V74_07125 (UYZ39954.1, 321 aa)
- AllB, Dihydroorotase (COG0044; EC 3.5.2.3): N2V74_07050 (UYZ39939.1, 441 aa)
  (S)-dihydroorotate + H2O = N-carbamoyl-L-aspartate + H(+)
- PyrE, Orotate phosphoribosyltransferase (COG0461; EC 2.4.2.10): N2V74_02215 (UYZ40528.1, 187 aa), N2V74_03645 (UYZ40800.1, 187 aa)
  orotidine 5'-phosphate + diphosphate = orotate + 5-phospho-alpha-D-ribose 1-diphosphate
Not found in this genome: PyrC (COG0418), PyrD (COG0167), PyrF (COG0284), Adk (COG0563), PyrH (COG0528), Ndk (COG0105), PyrG (COG0504)
